L-proline biosynthesis in Pseudoalteromonas translucida TAC125

Class: Amino-acid biosynthesis. Proteins placed by automatic annotation (unreviewed entries).

Sub-pathway: L-proline from L-glutamate 5-semialdehyde
Step 1 of 1: pyrroline-5-carboxylate reductase (EC 1.5.1.2). Genes: proC (PSHAa2605, Q3IFB7)
  L-proline + NAD(+) = (S)-1-pyrroline-5-carboxylate + NADH + 2 H(+) [RHEA:14105]
  L-proline + NADP(+) = (S)-1-pyrroline-5-carboxylate + NADPH + 2 H(+) [RHEA:14109]
